A KEGG organism pathway
Organism: Zalophus californianus (California sea lion) (Eukaryotes > Animals > Mammals > Carnivora)
Derived from the reference map by orthology, which does not show that the pathway is active here.

Interactions and regulation (reference wiring, genes placed by orthology)
- CDX2 induces expression of MUC2, CDH17, REG4 and ABCB1.
- CDX2 represses expression of SHH.
- WNT1 group (WNT1, WNT2, WNT2B, WNT3A, WNT3, WNT4, WNT5A, WNT5B, WNT6, WNT7A, WNT7B, WNT8B, WNT8A, WNT9B, WNT9A, WNT10A, WNT10B, WNT11, WNT16) activates the complex of LRP5/LRP6 + FZD1 group (FZD1, FZD7, FZD2, FZD3, FZD4, FZD5, FZD8, FZD6, FZD10, FZD9).
- FZD1 group activates DVL3/DVL1/DVL2.
- DVL3/DVL1/DVL2 binds FRAT1/FRAT2.
- DVL3/DVL1/DVL2 inhibits GSK3B.
- The complex of AXIN1/AXIN2 + APC2/APC + GSK3B inhibits the complex of CSNK1A1/113936171 [CSNK1A] + CTNNB1 by phosphorylation.
- CTNNB1 activates TCF7 group (TCF7, TCF7L1, TCF7L2, LEF1).
- TCF7 group induces expression of MYC and CCND1.
- Retinoate/9-cis-Retinoic acid activates the complex of RARB + RXRA/RXRB/RXRG (this link is lost in the disease state).
- TP53 has lost its interaction with CDKN1A, GADD45A/GADD45B/GADD45G, BAX, BAK1, DDB2 and POLK.
- EGF activates the complex of ERBB2 + EGFR.
- The complex of ERBB2 + EGFR activates SHC1 group (SHC1, SHC2, SHC3, SHC4) and PIK3CB group (PIK3CB, PIK3CA, PIK3CD, PIK3R3, PIK3R2, PIK3R1).
- SHC1 group activates GRB2.
- GRB2 activates SOS2/SOS1.
- SOS2/SOS1 activates HRAS/KRAS/NRAS.
- HRAS/KRAS/NRAS activates ARAF/BRAF/RAF1.
- ARAF/BRAF/RAF1 activates MAP2K1/MAP2K2 by phosphorylation.
- MAP2K1/MAP2K2 activates MAPK1/MAPK3 by phosphorylation.
- PIK3CB group activates Phosphatidylinositol-3,4,5-trisphosphate.
- Phosphatidylinositol-3,4,5-trisphosphate activates AKT1/AKT3/AKT2.
- AKT1/AKT3/AKT2 indirectly activates MTOR.
- AKT1/AKT3/AKT2 inhibits TP53 by phosphorylation.
- TP53 inhibits BCL2.
- MTOR activates RPS6KB1/RPS6KB2.
- TERT activates DNA.
- TGFB1/TGFB2/TGFB3 activates the complex of TGFBR1 + TGFBR2.
- The complex of TGFBR1 + TGFBR2 has lost its interaction with SMAD2/SMAD3.
- SMAD2/SMAD3 binds SMAD4.
- SMAD2/SMAD3 induces expression of CDKN2B and CDKN1A (this link is lost in the disease state).
- CDKN1B inhibits CCNE2/CCNE1 (this link is lost in the disease state).
- CCNE2/CCNE1 phosphorylates RB1.
- RB1 dissociates from E2F1/E2F2/E2F3.
- CDH1 binds CTNNA3/CTNNA1/CTNNA2.
- CDH1 binds CTNNB1 (missing interaction).
- HGF activates MET.
- MET activates GRB2 and GAB1.
- GAB1 activates PIK3CB group.
- AKT1/AKT3/AKT2 inhibits GSK3B.
- FGF1 group (FGF1, FGF2, FGF7, FGF3, FGF4, FGF22, FGF9, FGF6, FGF8, FGF5, FGF17, FGF20, FGF18, FGF10, FGF16, FGF21, FGF23) activates FGFR2.
- FGFR2 activates GRB2 and GAB1.
- TERT activates DNA.
- TP53 induces expression of CDKN1A, GADD45A/GADD45B/GADD45G, BAX, BAK1, DDB2 and POLK (this link is lost in the disease state).

Genes
- WNT2 (113911578): protein Wnt-2 [K00182]
- WNT2B (113923921): protein Wnt-2b isoform X1 [K00182]
- WNT3A (113938914): protein Wnt-3a [K00312]
- WNT3 (113938999): proto-oncogene Wnt-3 [K00312]
- WNT4 (113916433): protein Wnt-4 isoform X1 [K00408]
- WNT5A (113918500): protein Wnt-5a isoform X1 [K00444]
- WNT5B (113922486): protein Wnt-5b isoform X1 [K00444]
- WNT6 (113920632): protein Wnt-6 [K00445]
- WNT7A (113917509): protein Wnt-7a [K00572]
- WNT7B (113922447): protein Wnt-7b [K00572]
- WNT8B (113922345): protein Wnt-8b [K00714]
- WNT8A (113928600): protein Wnt-8a [K00714]
- PIK3CB (113917022): phosphatidylinositol 4,5-bisphosphate 3-kinase catalytic subunit beta isoform isoform X1 [K00922; EC 2.7.1.153]
- PIK3CA (113918898): phosphatidylinositol 4,5-bisphosphate 3-kinase catalytic subunit alpha isoform [K00922; EC 2.7.1.153]
- PIK3CD (113924761): phosphatidylinositol 4,5-bisphosphate 3-kinase catalytic subunit delta isoform isoform X1 [K00922; EC 2.7.1.153]
- WNT9B (113907956): protein Wnt-9b [K01064]
- WNT9A (113938904): protein Wnt-9a [K01064]
- WNT10A (113920227): protein Wnt-10a [K01357]
- WNT10B (113921955): protein Wnt-10b [K01357]
- WNT11 (113914497): protein Wnt-11 [K01384]
- WNT16 (113911953): protein Wnt-16 [K01558]
- APC2 (113916148): adenomatous polyposis coli protein 2 isoform X1 [K02085]
- APC (113928748): adenomatous polyposis coli protein isoform X1 [K02085]
- CTNNB1 (113917714): catenin beta-1 [K02105]
- AXIN1 (113932986): axin-1 isoform X1 [K02157]
- BAX (113935677): apoptosis regulator BAX isoform X1 [K02159]
- BCL2 (113912489): apoptosis regulator Bcl-2 isoform X1 [K02161]
- FZD2 (113939732): frizzled-2 [K02235]
- FZD3 (113925060): frizzled-3 [K02329]
- DVL3 (113918049): segment polarity protein dishevelled homolog DVL-3 [K02353]
- DVL1 (113932759): segment polarity protein dishevelled homolog DVL-1 isoform X1 [K02353]
- DVL2 (113939369): LOW QUALITY PROTEIN: segment polarity protein dishevelled homolog DVL-2 [K02353]
- FZD4 (113913921): frizzled-4 isoform X1 [K02354]
- FZD5 (113919207): frizzled-5 [K02375]
- FZD8 (113923054): frizzled-8 [K02375]
- FZD6 (113908652): frizzled-6 isoform X1 [K02376]
- FZD1 (113911646): frizzled-1 [K02432]
- FZD7 (113920600): frizzled-7 [K02432]
- TCF7 (113928407): transcription factor 7 isoform X1 [K02620]
- PIK3R3 (113911688): phosphatidylinositol 3-kinase regulatory subunit gamma isoform X1 [K02649]
- PIK3R2 (113917179): phosphatidylinositol 3-kinase regulatory subunit beta [K02649]
- PIK3R1 (113928897): phosphatidylinositol 3-kinase regulatory subunit alpha isoform X1 [K02649]
- HRAS (113914876): GTPase HRas isoform X1 [K02833]
- FZD10 (113913122): frizzled-10 [K02842]
- FZD9 (113932963): LOW QUALITY PROTEIN: frizzled-9 [K02842]
- LRP5 (113914701): low-density lipoprotein receptor-related protein 5 isoform X1 [K03068]
- LRP6 (113921779): low-density lipoprotein receptor-related protein 6 isoform X1 [K03068]
- FRAT1 (113914236): proto-oncogene FRAT1 [K03069]
- GSK3B (113918509): glycogen synthase kinase-3 beta isoform X1 [K03083; EC 2.7.11.26]
- FRAT2 (113913785): GSK-3-binding protein FRAT2 [K03096]
- SOS2 (113908972): son of sevenless homolog 2 isoform X1 [K03099]
- SOS1 (113937127): son of sevenless homolog 1 isoform X1 [K03099]
- WNT1 (113921956): proto-oncogene Wnt-1 [K03209]
- POLK (113928435): DNA polymerase kappa isoform X1 [K03511; EC 2.7.7.7]
- EGF (113925832): pro-epidermal growth factor isoform X1 [K04357]
- FGF7 (113908965): fibroblast growth factor 7 isoform X1 [K04358]
- FGF3 (113914420): fibroblast growth factor 3 [K04358]
- FGF4 (113915497): fibroblast growth factor 4 [K04358]
- FGF22 (113916693): fibroblast growth factor 22 isoform X1 [K04358]
- FGF9 (113919193): fibroblast growth factor 9 [K04358]
- FGF6 (113923116): fibroblast growth factor 6 [K04358]
- FGF8 (113923614): fibroblast growth factor 8 isoform X1 [K04358]
- FGF5 (113925034): fibroblast growth factor 5 isoform X1 [K04358]
- FGF17 (113925283): fibroblast growth factor 17 [K04358]
- FGF20 (113925708): fibroblast growth factor 20 [K04358]
- FGF18 (113929359): fibroblast growth factor 18 [K04358]
- FGF10 (113929889): fibroblast growth factor 10 [K04358]
- FGF16 (113931090): fibroblast growth factor 16 [K04358]
- EGFR (113911010): epidermal growth factor receptor isoform X1 [K04361; EC 2.7.10.1]
- GRB2 (113939579): growth factor receptor-bound protein 2 isoform X1 [K04364]
- BRAF (113911009): serine/threonine-protein kinase B-raf isoform X1 [K04365; EC 2.7.11.1]
- RAF1 (113916244): RAF proto-oncogene serine/threonine-protein kinase isoform X1 [K04366; EC 2.7.11.1]
- MAP2K1 (113908979): dual specificity mitogen-activated protein kinase kinase 1 isoform X1 [K04368; EC 2.7.12.2]
- MAP2K2 (113917006): dual specificity mitogen-activated protein kinase kinase 2 isoform X1 [K04369; EC 2.7.12.2]
- MAPK1 (113912320): mitogen-activated protein kinase 1 [K04371; EC 2.7.11.24]
- MAPK3 (113933258): mitogen-activated protein kinase 3 [K04371; EC 2.7.11.24]
- MYC (113911568): myc proto-oncogene protein isoform X1 [K04377]
- AXIN2 (113908035): axin-2 isoform X1 [K04385]
- TGFBR2 (113916407): TGF-beta receptor type-2 [K04388; EC 2.7.11.30]
- GADD45A (113909653): growth arrest and DNA damage-inducible protein GADD45 alpha isoform X1 [K04402]
- GADD45B (113916383): growth arrest and DNA damage-inducible protein GADD45 beta [K04402]
- GADD45G (113934058): growth arrest and DNA damage-inducible protein GADD45 gamma [K04402]
- TP53 (113939587): cellular tumor antigen p53 isoform X1 [K04451]
- AKT1 (113910017): RAC-alpha serine/threonine-protein kinase isoform X1 [K04456; EC 2.7.11.1]
- AKT3 (113932035): RAC-gamma serine/threonine-protein kinase isoform X1 [K04456; EC 2.7.11.1]
- AKT2 (113935537): RAC-beta serine/threonine-protein kinase isoform X1 [K04456; EC 2.7.11.1]
- TCF7L1 (113938298): transcription factor 7-like 1 isoform X1 [K04490]
- TCF7L2 (113923025): transcription factor 7-like 2 isoform X1 [K04491]
- LEF1 (113925268): lymphoid enhancer-binding factor 1 isoform X1 [K04492]
- SMAD2 (113913242): mothers against decapentaplegic homolog 2 isoform X1 [K04500]
- SMAD4 (113912422): mothers against decapentaplegic homolog 4 isoform X1 [K04501]
- CCND1 (113914083): G1/S-specific cyclin-D1 [K04503]
- TGFBR1 (113934484): LOW QUALITY PROTEIN: TGF-beta receptor type-1 [K04674; EC 2.7.11.30]
- CDKN2B (113934560): cyclin-dependent kinase 4 inhibitor B isoform X1 [K04685]
- RPS6KB1 (113908204): ribosomal protein S6 kinase beta-1 isoform X1 [K04688; EC 2.7.11.1]
- RPS6KB2 (113914285): ribosomal protein S6 kinase beta-2 isoform X1 [K04688; EC 2.7.11.1]
- ERBB2 (113939823): receptor tyrosine-protein kinase erbB-2 [K05083; EC 2.7.10.1]
- FGFR2 (113922030): fibroblast growth factor receptor 2 isoform X1 [K05093; EC 2.7.10.1]
- MET (113911366): hepatocyte growth factor receptor isoform X1 [K05099; EC 2.7.10.1]
- HGF (113911759): hepatocyte growth factor isoform X1 [K05460]
- ABCB1 (113911190): ATP-dependent translocase ABCB1 isoform X1 [K05658; EC 7.6.2.2]
- CDH1 (113935979): cadherin 1, type 1, E-cadherin [K05689]
- CTNNA3 (113922759): catenin alpha [K05691]
- CTNNA1 (113929724): catenin alpha [K05691]
- CTNNA2 (113937629): catenin alpha [K05691]
- SHC1 (113933024): SHC-transforming protein 1 isoform X1 [K06279]
- RB1 (113919651): retinoblastoma-associated protein isoform X1 [K06618]
- E2F3 (113927180): transcription factor E2F3 isoform X1 [K06620]
- CDKN1B (113922890): cyclin-dependent kinase inhibitor 1B [K06624]
- CDKN1A (113927327): cyclin-dependent kinase inhibitor 1 [K06625]
- CCNE2 (113930564): G1/S-specific cyclin-E2 isoform X1 [K06626]
- CCNE1 (113936714): G1/S-specific cyclin-E1 isoform X1 [K06626]
- CDH17 (113929435): cadherin 17, LI cadherin [K06811]
- MTOR (113929550): serine/threonine-protein kinase mTOR isoform X1 [K07203; EC 2.7.11.1]
- KRAS (113921792): GTPase KRas isoform X1 [K07827]
- NRAS (113931879): GTPase NRas [K07828]
- RXRA (113934741): retinoic acid receptor RXR-alpha isoform X1 [K08524]
- RXRB (113926428): retinoic acid receptor RXR-beta isoform X1 [K08525]
- RXRG (113933383): retinoic acid receptor RXR-gamma isoform X1 [K08526]
- RARB (113918648): retinoic acid receptor beta isoform X2 [K08528]
- MLH1 (113918772): DNA mismatch repair protein Mlh1 isoform X1 [K08734]
- ARAF (113930205): serine/threonine-protein kinase A-Raf [K08845; EC 2.7.11.1]
- CSNK1A1 (113929507): casein kinase I isoform X1 [K08957; EC 2.7.11.1]
- 113936171: casein kinase I [K08957; EC 2.7.11.1]
- E2F2 (113912376): transcription factor E2F2 [K09389]
- GAB1 (113924315): GRB2-associated-binding protein 1 isoform X1 [K09593]
- DDB2 (113913864): DNA damage-binding protein 2 isoform X1 [K10140]
- MUC2 (113914902): mucin-2 [K10955]
- TERT (113928377): telomerase reverse transcriptase isoform X1 [K11126; EC 2.7.7.49]
- SHH (113910924): sonic hedgehog protein isoform X1 [K11988]
- TGFB1 (113936424): transforming growth factor beta-1 proprotein isoform X1 [K13375]
- TGFB2 (113932123): transforming growth factor beta-2 proprotein isoform X1 [K13376]
- TGFB3 (113910186): transforming growth factor beta-3 proprotein isoform X1 [K13377]
- BAK1 (113927365): bcl-2 homologous antagonist/killer isoform X1 [K14021]
- SHC2 (113917867): SHC-transforming protein 2 isoform X1 [K17447]
- SHC3 (113935041): SHC-transforming protein 3 isoform X1 [K17448]
- SHC4 (113909494): SHC-transforming protein 4 isoform X1 [K17449]
- E2F1 (113938493): transcription factor E2F1 [K17454]
- FGF1 (113928886): fibroblast growth factor 1 isoform X1 [K18496]
- FGF2 (113925505): LOW QUALITY PROTEIN: fibroblast growth factor 2 [K18497]
- CDX2 (113919219): homeobox protein CDX2 [K22234]
- REG4 (113938909): regenerating islet-derived protein 4 [K22244]
- FGF23 (113922508): fibroblast growth factor 23 [K22428]
- FGF21 (113936764): fibroblast growth factor 21 [K22429]
- SMAD3 (113909118): mothers against decapentaplegic homolog 3 isoform X1 [K23605]

Name of this pathway: Gastric cancer - Zalophus californianus (California sea lion)
KEGG pathway zca05226
Class: Human Diseases > Cancer: specific types
